Amino acid metabolism > biosynthesis > pyruvate family > pyruvate-derived amino acids > acetolactate synthase complex
Gossypium hirsutum, MapMan bin assignment (PLAZA 5.0)

Identifier: 4.1.3.2.1
Parent bin: Amino acid metabolism > biosynthesis > pyruvate family > pyruvate-derived amino acids
Child terms with annotated genes: Amino acid metabolism > biosynthesis > pyruvate family > pyruvate-derived amino acids > acetolactate synthase complex > catalytic subunit (6); Amino acid metabolism > biosynthesis > pyruvate family > pyruvate-derived amino acids > acetolactate synthase complex > regulatory subunit (7)

Amino acid metabolism > biosynthesis > pyruvate family > pyruvate-derived amino acids > acetolactate synthase complex > catalytic subunit (6):
- Gohir.A02G012202
- Gohir.A02G012300
- Gohir.A10G138800
- Gohir.D02G013000
- Gohir.D02G013100
- Gohir.D10G128000

Amino acid metabolism > biosynthesis > pyruvate family > pyruvate-derived amino acids > acetolactate synthase complex > regulatory subunit (7):
Gohir.A09G213626 Gohir.D13G021200 Gohir.A10G147000 Gohir.A02G006900 Gohir.D09G213100 Gohir.A13G020700 Gohir.D02G006500
